(R)-pantothenate biosynthesis in Rosenbergiella nectarea

Class: Cofactor biosynthesis. Proteins placed by automatic annotation (unreviewed entries).

Sub-pathway: (R)-pantoate from 3-methyl-2-oxobutanoate
Step 1 of 2: 3-methyl-2-oxobutanoate hydroxymethyltransferase (EC 2.1.2.11). Genes: panB (SAMN05216522_101267, A0A1H9DFT8), panB (SAMN05216522_101519, A0A1H9E436)
  (6R)-5,10-methylene-5,6,7,8-tetrahydrofolate + 3-methyl-2-oxobutanoate + H2O = 2-dehydropantoate + (6S)-5,6,7,8-tetrahydrofolate [RHEA:11824]
Step 2 of 2: 2-dehydropantoate 2-reductase (EC 1.1.1.169). Genes: SAMN05216522_10533 (A0A1H9HRW1), SAMN05216522_10670 (A0A1H9IJ42)
  (R)-pantoate + NADP(+) = 2-dehydropantoate + NADPH + H(+) [RHEA:16233]

Sub-pathway: (R)-pantothenate from (R)-pantoate and beta-alanine
Step 1 of 1: pantoate--beta-alanine ligase (AMP-forming) (EC 6.3.2.1). Genes: panC (SAMN05216522_101518, A0A1H9E5E3)
  (R)-pantoate + beta-alanine + ATP = (R)-pantothenate + AMP + diphosphate + H(+) [RHEA:10912]
